Organism: Carnobacterium alterfunditum. Proteins placed by automatic annotation (unreviewed entries).

Sub-pathway: L-threonine from L-aspartate
Step 1 of 5: aspartate kinase (EC 2.7.2.4). Genes: SAMN05878443_1202 (A0A1N6GFX2), SAMN05878443_2070 (A0A1N6HTH8)
  L-aspartate + ATP = 4-phospho-L-aspartate + ADP [RHEA:23776]
Step 2 of 5: aspartate-semialdehyde dehydrogenase (EC 1.2.1.11). Genes: asd (SAMN05878443_1354, A0A1N6GPY1)
  L-aspartate 4-semialdehyde + phosphate + NADP(+) = 4-phospho-L-aspartate + NADPH + H(+) [RHEA:24284]
Step 3 of 5: homoserine dehydrogenase (EC 1.1.1.3). Genes: SAMN05878443_1198 (A0A1N6GFU8)
  L-homoserine + NADP(+) = L-aspartate 4-semialdehyde + NADPH + H(+) [RHEA:15761]
Step 4 of 5: homoserine kinase (EC 2.7.1.39). Genes: thrB (SAMN05878443_1200, A0A1N6GG68)
  L-homoserine + ATP = O-phospho-L-homoserine + ADP + H(+) [RHEA:13985]
Step 5 of 5: threonine synthase (EC 4.2.3.1). Genes: SAMN05878443_1199 (A0A1N6GG52)
  O-phospho-L-homoserine + H2O = L-threonine + phosphate [RHEA:10840]

Pathway: L-threonine biosynthesis (amino-acid biosynthesis) in Carnobacterium alterfunditum.
